Fatty acid synthesis in Chloroherpeton thalassium ATCC 35110
Subsystem of EMBL GEMs Chloroherpeton thalassium ATCC 35110, a genome-scale metabolic model of Chloroherpeton thalassium ATCC 35110. It holds 3 reactions.
The model file names no subsystems; reactions are grouped by the subsystem or pathway that their identifiers have in BiGG, VMH, KEGG or MetaCyc, so a group may be only a fragment of its pathway.

reaction | equation | compartment | EC | gene rule | PMID
C100SN: Fatty acid biosynthesis (n-C10:0) | Acetoacetyl-ACP + 11 H+ + 3 Malonyl-[acyl-carrier protein] + 8 NADPH => 3 Acyl carrier protein + 3 CO2 + Decanoyl-ACP (n-C10:0ACP) + 4 H2O + 8 NADP+ | cytosol | - | - | -
FASC141ACP: Fatty acid biosynthesis (n-C14:1) | Dodecanoyl-ACP (n-C12:0ACP) + 2 H+ + Malonyl-[acyl-carrier protein] + NADPH => Acyl carrier protein + CO2 + H2O + NADP+ + Cis-tetradec-7-enoyl-[acyl-carrier protein] (n-C14:1) | cytosol | - | - | -
FASC200ACP: Fatty acid biosynthesis (n-C20:0) | 3 H+ + Malonyl-[acyl-carrier protein] + 2 NADPH + Octadecanoyl-ACP (n-C18:0ACP) => Acyl carrier protein + CO2 + H2O + 2 NADP+ + Eicosanoyl-ACP (n-C20:0) | cytosol | - | - | -